AMP biosynthesis via salvage pathway in Mesorhizobium hawassense

Class: Purine metabolism. Proteins placed by automatic annotation (unreviewed entries).

Sub-pathway: AMP from ADP
Step 1 of 1: adenylate kinase (EC 2.7.4.3). Genes: adk (DPM33_22420, A0A330HQ00)
  AMP + ATP = 2 ADP [RHEA:12973]

Sub-pathway: AMP from adenine
Step 1 of 1: adenine phosphoribosyltransferase (EC 2.4.2.7). Genes: apt (DPM33_21485, A0A330HJW4)
  AMP + diphosphate = 5-phospho-alpha-D-ribose 1-diphosphate + adenine [RHEA:16609]
